Organism: Thermodesulforhabdus norvegica. Proteins placed by automatic annotation (unreviewed entries).

Sub-pathway: chorismate from D-erythrose 4-phosphate and phosphoenolpyruvate
Step 2 of 7: 3-dehydroquinate synthase (EC 4.2.3.4). Genes: aroB (SAMN05660836_00319, A0A1I4QZS9)
  7-phospho-2-dehydro-3-deoxy-D-arabino-heptonate = 3-dehydroquinate + phosphate [RHEA:21968]
Step 3 of 7: 3-dehydroquinate dehydratase (EC 4.2.1.10). Genes: aroQ (SAMN05660836_01236, A0A1I4T554)
  3-dehydroquinate = 3-dehydroshikimate + H2O [RHEA:21096]
Step 4 of 7: shikimate dehydrogenase (NADP(+)) (EC 1.1.1.25). Genes: aroE (SAMN05660836_00692, A0A1I4RMP2)
  shikimate + NADP(+) = 3-dehydroshikimate + NADPH + H(+) [RHEA:17737]
Step 5 of 7: shikimate kinase (EC 2.7.1.71). Genes: aroK (SAMN05660836_02553, A0A1I4W1L1)
  shikimate + ATP = 3-phosphoshikimate + ADP + H(+) [RHEA:13121]
Step 6 of 7: 3-phosphoshikimate 1-carboxyvinyltransferase (EC 2.5.1.19). Genes: aroA (SAMN05660836_00693, A0A1I4RM50)
  3-phosphoshikimate + phosphoenolpyruvate = 5-O-(1-carboxyvinyl)-3-phosphoshikimate + phosphate [RHEA:21256]
Step 7 of 7: chorismate synthase (EC 4.2.3.5). Genes: aroC (SAMN05660836_02403, A0A1I4VR66)
  5-O-(1-carboxyvinyl)-3-phosphoshikimate = chorismate + phosphate [RHEA:21020]

Pathway: chorismate biosynthesis (metabolic intermediate biosynthesis) in Thermodesulforhabdus norvegica.
